A KEGG organism pathway
Organism: Apilactobacillus apisilvae (Prokaryotes > Bacteria > Bacilli > Apilactobacillus)
Projected from a reference pathway through KEGG orthologs, so not all of it need apply to this organism.

Reactions
- Acetyl-CoA => Acetoacetyl-CoA. 2 Acetyl-CoA <=> CoA + Acetoacetyl-CoA (R00238, EC 2.3.1.9). Catalysed by acetyl-CoA C-acetyltransferase: MOO46_05040.
- Hydrogen peroxide => Oxygen. 2 Hydrogen peroxide <=> Oxygen + 2 H2O (R00009, EC 1.11.1.6). Catalysed by catalase: MOO46_06290.
- Glycine => L-Serine. 5,10-Methylenetetrahydrofolate + Glycine + H2O <=> Tetrahydrofolate + L-Serine (R00945, EC 2.1.2.1). Catalysed by glycine hydroxymethyltransferase: MOO46_00505, MOO46_00615.
- L-Glutamate => L-Glutamine. ATP + L-Glutamate + Ammonia <=> ADP + Orthophosphate + L-Glutamine (R00253, EC 6.3.1.2). Catalysed by glutamine synthetase: glnA (MOO46_01575).

This pathway is Glyoxylate and dicarboxylate metabolism - Apilactobacillus apisilvae.
KEGG pathway aapi00630
Class: Metabolism > Carbohydrate metabolism
